# Carbohydrate metabolism > sucrose metabolism > biosynthesis > cytosolic fructose-1,6-bisphosphatase

Organism: Brassica rapa
Source: MapMan bin assignment (PLAZA 5.0)

Genes assigned to this bin (2):
- BraA08t32661Z
- BraA05t20191Z

Identifier: 3.1.2.3
Parent bin: Carbohydrate metabolism > sucrose metabolism > biosynthesis
